One subsystem of EMBL GEMs Salinimicrobium terrae DSM 17865, a genome-scale metabolic model of Salinimicrobium terrae DSM 17865: 52 reactions and 23 genes.
The model file names no subsystems; reactions are grouped by the subsystem or pathway that their identifiers have in BiGG, VMH, KEGG or MetaCyc, so a group may be only a fragment of its pathway.

reaction | equation | compartment | EC | gene rule | PMID
6 Phospho D gluconate transport inout via proton symport | H+ [extracellular space] + 6-Phospho-D-gluconate [extracellular space] <-> 6-Phospho-D-gluconate [cytosol] + H+ [cytosol] | several | - | - | -
L arabinitol transport via passive diffusion | L Arabinitol [extracellular space] <-> L Arabinitol [cytosol] | several | - | - | -
Adenosine transport in via proton symport | Adenosine [extracellular space] + H+ [extracellular space] -> Adenosine [cytosol] + H+ [cytosol] | several | - | WP_029035079.1 | -
L aspartate reversible transport via proton symport | L-Aspartate [extracellular space] + H+ [extracellular space] <-> L-Aspartate [cytosol] + H+ [cytosol] | several | - | WP_051286112.1 | -
Calcium efflux  via ABC system | ATP [cytosol] + Calcium [cytosol] + H2O [cytosol] -> ADP [cytosol] + H+ [cytosol] + Phosphate [cytosol] + Calcium [extracellular space] | several | 3.6.3, 3.6.3.8 | WP_037324586.1 | -
Cadminum transport out via antiport | Cadmium [cytosol] + H+ [extracellular space] + Potassium [extracellular space] -> H+ [cytosol] + Potassium [cytosol] + Cadmium [extracellular space] | several | - | WP_029034864.1 | -
Citrate transport in via Ni complex | Citrate [extracellular space] + H+ [extracellular space] + Nickel [extracellular space] -> Citrate [cytosol] + H+ [cytosol] + Nickel [cytosol] | several | - | - | -
Cobalt (Co+2) transport via diffusion (extracellular to cytoplasm) | Co2+ [cytosol] <-> Co2+ [extracellular space] | several | - | WP_029033231.1 | -
Copper export via ATPase | ATP [cytosol] + Cu2+ [cytosol] + H2O [cytosol] -> ADP [cytosol] + H+ [cytosol] + Phosphate [cytosol] + Cu2+ [extracellular space] | several | 3.6.3.4 | WP_083961548.1 | -
Cytidine transport in via proton symport | Cytidine [extracellular space] + H+ [extracellular space] -> Cytidine [cytosol] + H+ [cytosol] | several | - | WP_029035079.1 | -
D-alanine transport via proton symport | D-Alanine [extracellular space] + H+ [extracellular space] <-> D-Alanine [cytosol] + H+ [cytosol] | several | - | WP_029035258.1 | -
Dodecanoate transport via proton symport | Dodecanoate (n-C12:0) [periplasm] + H+ [periplasm] -> Dodecanoate (n-C12:0) [cytosol] + H+ [cytosol] | several | - | - | -
Dextrin transport in via proton symport | H+ [extracellular space] + Dextrin [extracellular space] -> H+ [cytosol] + Dextrin [cytosol] | several | - | - | -
D-serine transport via proton symport | H+ [extracellular space] + D-Serine [extracellular space] <-> H+ [cytosol] + D-Serine [cytosol] | several | - | WP_029035258.1 | -
Iron (II) transport via ABC system | ATP [cytosol] + H2O [cytosol] + Fe2+ [extracellular space] -> ADP [cytosol] + Fe2+ [cytosol] + H+ [cytosol] + Phosphate [cytosol] | several | - | WP_029034384.1 | -
D galactose transport in via proton symport | D-Galactose [extracellular space] + H+ [extracellular space] -> D-Galactose [cytosol] + H+ [cytosol] | several | - | WP_029035780.1 | -
Galactitol transport via PEP:Pyr PTS | Phosphoenolpyruvate [cytosol] + Galactitol [extracellular space] -> Galactitol 1-phosphate [cytosol] + Pyruvate [cytosol] | several | - | - | -
Glucan transport via ATP transporter | ATP [cytosol] + H2O [cytosol] + Beta-1,3/1,4-glucan (Barley, n=6, Glc beta1->3,4 Glc) [extracellular space] -> ADP [cytosol] + H+ [cytosol] + Phosphate [cytosol] + Beta-1,3/1,4-glucan (Barley, n=6, Glc beta1->3,4 Glc) [cytosol] | several | - | - | -
Glucan transport via ATP transporter | ATP [cytosol] + H2O [cytosol] + Beta-1,3/1,4-glucan (Barley, n=4, Glc beta1->3,4 Glc) [extracellular space] -> ADP [cytosol] + H+ [cytosol] + Phosphate [cytosol] + Beta-1,3/1,4-glucan (Barley, n=4, Glc beta1->3,4 Glc) [cytosol] | several | - | - | -
L glutamate transport via proton symport  reversible | L-Glutamate [extracellular space] + H+ [extracellular space] <-> L-Glutamate [cytosol] + H+ [cytosol] | several | - | WP_029033015.1 or WP_051286112.1 | -
Na+/glutamate symport | L-Glutamate [extracellular space] + Sodium [extracellular space] -> L-Glutamate [cytosol] + Sodium [cytosol] | several | - | WP_051286112.1 | -
Glycine betaine transport via proton symport, reversible | Glycine betaine [extracellular space] + H+ [extracellular space] <-> Glycine betaine [cytosol] + H+ [cytosol] | several | - | WP_029034733.1 | -
Hexadecanoate transport via proton symport | H+ [periplasm] + Hexadecanoate (n-C16:0) [periplasm] -> H+ [cytosol] + Hexadecanoate (n-C16:0) [cytosol] | several | - | WP_029034680.1 | -
Hexanesulfonate transport via ABC system | ATP [cytosol] + H2O [cytosol] + Hexanesulfonate [extracellular space] -> ADP [cytosol] + H+ [cytosol] + Phosphate [cytosol] + Hexanesulfonate [cytosol] | several | - | - | -
L histidine reversible transport via proton symport | H+ [extracellular space] + L-Histidine [extracellular space] <-> H+ [cytosol] + L-Histidine [cytosol] | several | - | WP_051286120.1 | -
Inositol transport in via proton symport | H+ [extracellular space] + Myo-Inositol [extracellular space] <-> H+ [cytosol] + Myo-Inositol [cytosol] | several | - | - | -
Potassium transport via uniport (facilitated diffusion) | Potassium [extracellular space] -> Potassium [cytosol] | several | - | WP_029034648.1 | -
Laminoribiose transport via ABC-transporter | ATP [cytosol] + H2O [cytosol] + Laminaribiose [extracellular space] -> ADP [cytosol] + H+ [cytosol] + Phosphate [cytosol] + Laminaribiose [cytosol] | several | - | - | -
L lysine transport out via proton antiport reversible | L-Lysine [cytosol] + H+ [extracellular space] -> H+ [cytosol] + L-Lysine [extracellular space] | several | - | WP_029033323.1 | -
Malate HNa lactate antiporter | L-Lactate [cytosol] + Sodium [cytosol] + 2 H+ [extracellular space] + L-Malate [extracellular space] -> 2 H+ [cytosol] + L-Malate [cytosol] + L-Lactate [extracellular space] + Sodium [extracellular space] | several | - | WP_029033522.1 | -
Maltose transport via ABC system | ATP [cytosol] + H2O [cytosol] + Maltose [extracellular space] -> ADP [cytosol] + H+ [cytosol] + Maltose [cytosol] + Phosphate [cytosol] | several | 3.6.3.19 | - | -
MALTHPabc | ATP [cytosol] + H2O [cytosol] + Maltoheptaose [extracellular space] -> ADP [cytosol] + H+ [cytosol] + Maltoheptaose [cytosol] + Phosphate [cytosol] | several | - | - | -
Maltohexaose transport via ABC system | ATP [cytosol] + H2O [cytosol] + Maltohexaose [extracellular space] -> ADP [cytosol] + H+ [cytosol] + Maltohexaose [cytosol] + Phosphate [cytosol] | several | - | - | -
Magnesium transport in/out via permease (no H+) | Magnesium [extracellular space] -> Magnesium [cytosol] | several | - | WP_029033231.1 or WP_029034479.1 | -
Manganese transport in via proton symport | H+ [extracellular space] + Mn2+ [extracellular space] -> H+ [cytosol] + Mn2+ [cytosol] | several | - | WP_029033474.1 | -
Ammonia ireversible transport (periplasm) | H+ [periplasm] + Ammonium [periplasm] -> H+ [cytosol] + Ammonium [cytosol] | several | - | WP_037325418.1 | -
Nitrate transport in via nitrite antiport | Nitrite [cytosol] + Nitrate [extracellular space] -> Nitrate [cytosol] + Nitrite [extracellular space] | several | - | WP_029035664.1 | -
O-antigen unit (O5) translocase | H+ [periplasm] + Undecaprenyl diphosphate galactose-rhamnose-mannose-abequose-acetyl [cytosol] -> H+ [cytosol] + Undecaprenyl diphosphate galactose-rhamnose-mannose-abequose-acetyl [periplasm] | several | - | - | -
O-antigen unit (O5) translocase | Undecaprenyl diphosphate galactose-rhamnose-mannose-abequose-acetyl [periplasm] -> Undecaprenyl diphosphate galactose-rhamnose-mannose-abequose-acetyl [extracellular space] | several | - | - | -
Octadecanoate transport via proton symport | H+ [periplasm] + Octadecanoate (n-C18:0) [periplasm] -> H+ [cytosol] + Octadecanoate (n-C18:0) [cytosol] | several | - | - | -
Octadecenoate transport via proton symport | H+ [periplasm] + Octadecenoate (n-C18:1) [periplasm] -> H+ [cytosol] + Octadecenoate (n-C18:1) [cytosol] | several | - | - | -
Phosphate transport via ABC system | ATP [cytosol] + H2O [cytosol] + Phosphate [extracellular space] -> ADP [cytosol] + H+ [cytosol] + 2 Phosphate [cytosol] | several | 3.6.3.27 | WP_051286418.1 | -
Sulfate transport in via proton symport | H+ [extracellular space] + Sulfate [extracellular space] -> H+ [cytosol] + Sulfate [cytosol] | several | - | WP_029034606.1 | -
Sulfur diffusion | Sulfur [extracellular space] <-> Sulfur [cytosol] | several | - | none (spontaneous) | -
Thymidine transport in via proton symport | H+ [extracellular space] + Thymidine [extracellular space] -> H+ [cytosol] + Thymidine [cytosol] | several | - | WP_029035079.1 | -
Thymine transport inout via proton symport | H+ [extracellular space] + Thymine [extracellular space] <-> H+ [cytosol] + Thymine [cytosol] | several | - | - | -
Tetradecanoate transport via proton symport | H+ [periplasm] + Tetradecanoate (n-C14:0) [periplasm] -> H+ [cytosol] + Tetradecanoate (n-C14:0) [cytosol] | several | - | - | -
Xylotriose ABC transport | ATP [cytosol] + H2O [cytosol] + Xylotriose [extracellular space] -> ADP [cytosol] + H+ [cytosol] + Phosphate [cytosol] + Xylotriose [cytosol] | several | - | - | -
Oligo-xylan ABC transport | ATP [cytosol] + H2O [cytosol] + Xylan (4 backbone units, 1 glcur side chain) [extracellular space] -> ADP [cytosol] + H+ [cytosol] + Phosphate [cytosol] + Xylan (4 backbone units, 1 glcur side chain) [cytosol] | several | - | - | -
Xylobiose ABC transport | ATP [cytosol] + H2O [cytosol] + Xylobiose [extracellular space] -> ADP [cytosol] + H+ [cytosol] + Phosphate [cytosol] + Xylobiose [cytosol] | several | - | - | -
D-xylose transport in via proton symport | H+ [extracellular space] + D-Xylose [extracellular space] -> H+ [cytosol] + D-Xylose [cytosol] | several | - | WP_029033787.1 | -
Zinc transport out via antiport | Zinc [cytosol] + H+ [extracellular space] + Potassium [extracellular space] -> H+ [cytosol] + Potassium [cytosol] + Zinc [extracellular space] | several | - | WP_029034864.1 | -

Subsystem: Transport